# Cytoskeleton in muscle cells - Sander lucioperca (pikeperch)
KEGG pathway sluc04820
Organism: Sander lucioperca (pikeperch) (Eukaryotes > Animals > Fishes > other Teleostei)
The steps and any description are KEGG's general ones. This genome's genes are matched to them by orthology.
Class: Cellular Processes > Cell motility

[Genes]
- ampd1 (116040875): AMP deaminase [K01490; EC 3.5.4.6]
- ampd2b (116040947): AMP deaminase [K01490; EC 3.5.4.6]
- 116041512: AMP deaminase [K01490; EC 3.5.4.6]
- ampd3b (116046841): AMP deaminase [K01490; EC 3.5.4.6]
- ampd3a (116067723): AMP deaminase [K01490; EC 3.5.4.6]
- atp1a2a (116040546): sodium/potassium-transporting ATPase subunit alpha-2 [K01539; EC 7.2.2.13]
- 116044414: sodium/potassium-transporting ATPase subunit alpha-1 isoform X1 [K01539; EC 7.2.2.13]
- 116044417: sodium/potassium-transporting ATPase subunit alpha-1-like [K01539; EC 7.2.2.13]
- atp1a3a (116047081): sodium/potassium-transporting ATPase subunit alpha-3a isoform X1 [K01539; EC 7.2.2.13]
- atp1a3b (116049754): sodium/potassium-transporting ATPase subunit alpha-3b isoform X1 [K01539; EC 7.2.2.13]
- 116035200: sodium/potassium-transporting ATPase subunit beta [K01540]
- 116042009: sodium/potassium-transporting ATPase subunit beta [K01540]
- atp1b3a (116048819): sodium/potassium-transporting ATPase subunit beta [K01540]
- atp1b1b (116051773): sodium/potassium-transporting ATPase subunit beta [K01540]
- atp1b4 (116052298): sodium/potassium-transporting ATPase subunit beta [K01540]
- 116058408: sodium/potassium-transporting ATPase subunit beta [K01540]
- atp1b1a (116058906): sodium/potassium-transporting ATPase subunit beta [K01540]
- atp1b2b (116064930): sodium/potassium-transporting ATPase subunit beta [K01540]
- eno1a (116040736): enolase 1a, (alpha) isoform X1 [K01689; EC 4.2.1.11]
- eno1b (116041584): enolase 1b, (alpha) isoform X1 [K01689; EC 4.2.1.11]
- eno2 (116046413): gamma-enolase [K01689; EC 4.2.1.11]
- 116049719: gamma-enolase isoform X1 [K01689; EC 4.2.1.11]
- eno3 (116060271): beta-enolase isoform X1 [K01689; EC 4.2.1.11]
- 116055903: formin 2 [K02184]
- fmn2b (116067504): formin 2 [K02184]
- daam2 (116065737): disheveled-associated activator of morphogenesis 2 isoform X1 [K04512]
- daam1a (116065806): disheveled-associated activator of morphogenesis 1 [K04512]
- 116066060: disheveled-associated activator of morphogenesis 1-like isoform X1 [K04512]
- thbs2a (116052339): thrombospondin-2 isoform X1 [K04659]
- 116055223: cartilage oligomeric matrix protein [K04659]
- thbs4a (116056906): thrombospondin-4a [K04659]
- 116061093: thrombospondin-2-like [K04659]
- thbs4b (116062975): thrombospondin-4-B [K04659]
- thbs3a (116064051): LOW QUALITY PROTEIN: thrombospondin-3a [K04659]
- dcn (116060001): decorin [K04660]
- lama1 (116062281): laminin, alpha 1/2 [K05637]
- lama2 (116066091): laminin, alpha 1/2 [K05637]
- actb1 (116042675): actin, cytoplasmic 1 [K05692]
- 116056614: actin, non-muscle 6.2 [K05692]
- actb2 (116065273): actin, cytoplasmic 2 [K05692]
- 116052919: vinculin-like isoform X1 [K05700]
- 116061149: vinculin isoform X1 [K05700]
- fn1a (116037776): fibronectin 1a isoform X1 [K05717]
- fn1b (116054713): fibronectin 1b isoform X1 [K05717]
- 116044937: integrin beta-1-like isoform X1 [K05719]
- 116064866: integrin beta-1-like isoform X1 [K05719]
- myl1 (116037748): myosin light chain 1 [K05738]
- 116052434: diaphanous 1 [K05740]
- diaph2 (116052278): diaphanous 2 [K05741]
- 116054602: diaphanous 3 [K05745]
- 116050917: troponin C, slow skeletal and cardiac muscles [K05865]
- tnnc1a (116062160): troponin C, slow skeletal and cardiac muscles [K05865]
- sptan1 (116041453): spectrin alpha, non-erythrocytic (fodrin) [K06114]
- 116053110: spectrin beta chain, non-erythrocytic 4-like isoform X1 [K06115]
- 116056251: spectrin beta chain, non-erythrocytic 1 isoform X1 [K06115]
- sptbn4a (116058224): spectrin beta chain, non-erythrocytic 4 isoform X1 [K06115]
- col1a1a (116045007): collagen type I alpha [K06236]
- col1a1b (116061156): collagen type I alpha [K06236]
- col1a2 (116066927): collagen type I alpha [K06236]
- 116037233: collagen alpha-4(IV) chain-like [K06237]
- 116037284: collagen alpha-5(IV) chain-like [K06237]
- col4a2 (116046826): collagen alpha-2(IV) chain isoform X1 [K06237]
- col4a1 (116046840): collagen alpha-1(IV) chain [K06237]
- col4a5 (116053245): collagen alpha-5(IV) chain isoform X2 [K06237]
- col4a6 (116053419): collagen alpha-6(IV) chain [K06237]
- col4a4 (116055556): collagen alpha-4(IV) chain [K06237]
- col4a3 (116055564): collagen alpha-5(IV) chain isoform X1 [K06237]
- 116049630: collagen alpha-2(VI) chain-like [K06238]
- col6a4a (116051184): collagen alpha-6(VI) chain isoform X1 [K06238]
- 116051186: collagen alpha-6(VI) chain-like [K06238]
- 116051188: collagen alpha-3(VI) chain-like [K06238]
- col6a3 (116053548): uncharacterized protein col6a3 isoform X1 [K06238]
- col6a2 (116055045): collagen alpha-2(VI) chain isoform X2 [K06238]
- col6a1 (116055046): collagen alpha-1(VI) chain [K06238]
- agrn (116040744): agrin [K06254]
- hspg2 (116043712): basement membrane-specific heparan sulfate proteoglycan core protein isoform X1 [K06255]
- dag1 (116054830): dystroglycan 1 [K06265]
- 116062071: dystroglycan 1 [K06265]
- tln2b (116038631): talin-2 isoform X1 [K06271]
- tln1 (116041456): talin-1 isoform X1 [K06271]
- tln2a (116060613): talin-2a isoform X1 [K06271]
- zyx (116049690): zyxin [K06273]
- itga1 (116062924): integrin alpha-1 [K06480]
- itga2.2 (116054248): integrin alpha-2 [K06481]
- itga3b (116044260): integrin alpha-3b [K06482]
- 116055140: integrin alpha-3-like isoform X1 [K06482]
- itga4 (116037826): integrin alpha-4 [K06483]
- 116036792: integrin alpha-5-like [K06484]
- itga5 (116043745): integrin alpha-5 [K06484]
- itga6b (116037212): integrin alpha-6b [K06485]
- itga6a (116048465): integrin alpha-6 isoform X1 [K06485]
- 116052581: integrin alpha-6-like isoform X1 [K06485]
- itgav (116046614): integrin alpha-V [K06487]
- 116061369: integrin beta-3 [K06493]
- itgb3a (116063920): integrin beta-3a [K06493]
- itgb4 (116044085): integrin beta-4 isoform X2 [K06525]
- itga7 (116051345): integrin alpha-7 isoform X1 [K06583]
- itga8 (116049443): integrin alpha 8 [K06584]
- itga9 (116052030): integrin alpha 9 [K06585]
- itga10 (116049574): integrin alpha 10 [K06586]
- itga11a (116043455): integrin alpha 11 [K06587]
- 116054929: integrin alpha 11 [K06587]
- itgb5 (116053239): integrin beta 5 [K06588]
- itgb6 (116054585): integrin beta-6 isoform X1 [K06589]
- itgb8 (116066977): integrin beta-8 [K06591]
- fbn1 (116054710): fibrillin 1 [K06825]
- nid2a (116044562): nidogen (entactin) [K06826]
- nid1a (116051121): nidogen (entactin) [K06826]
- 116058469: nidogen (entactin) [K06826]
- 116046050: desmoglein-2-like isoform X1 [K07597]
- dsg2.1 (116058883): desmoglein-2.1 [K07597]
- dsc2l (116046053): desmocollin 2 [K07601]
- 116045960: vimentin A2 [K07606]
- 116051342: desmin-like [K07606]
- vimr2 (116052517): peripherin [K07606]
- 116053734: vimentin-like [K07606]
- desmb (116044412): desmin [K07610]
- desma (116049956): desmin [K07610]
- lmnb1 (116038120): lamin B [K07611]
- lmnl3 (116045207): lamin B [K07611]
- lmnb2 (116058865): lamin B [K07611]
- bgnb (116062133): biglycan [K08118]
- 116041288: collagen type IX alpha [K08131]
- col9a1a (116049870): collagen type IX alpha [K08131]
- col9a1b (116052433): collagen type IX alpha [K08131]
- col9a3 (116061980): collagen type IX alpha [K08131]
- col9a2 (116067053): collagen type IX alpha [K08131]
- capn3a (116057697): calpain-3 [K08573; EC 3.4.22.54]
- capn3b (116066425): calpain-3 [K08573; EC 3.4.22.54]
- ank2a (116040539): ankyrin-2 [K09255]
- ank2b (116049817): ankyrin-2 [K09255]
- 116035706: tropomyosin alpha-3 chain-like [K09290]
- csrp1b (116051463): cysteine and glycine-rich protein 1b [K09377]
- csrp2 (116054547): cysteine and glycine-rich protein 2 [K09377]
- csrp1a (116058553): cysteine and glycine-rich protein 1a [K09377]
- csrp3 (116067212): cysteine and glycine-rich protein 3 [K09377]
- jupa (116043069): junction plakoglobin a isoform X1 [K10056]
- 116052928: junction plakoglobin-like [K10056]
- myl2a (116034528): myosin regulatory light chain 2, ventricular/cardiac muscle isoform [K10351]
- myl2b (116051677): myosin, light chain 2b, regulatory, cardiac, slow isoform X1 [K10351]
- 116042687: myosin-9-like isoform X1 [K10352]
- 116043026: myosin-10-like isoform X1 [K10352]
- 116046725: myosin-9-like isoform X1 [K10352]
- myh11a (116057241): LOW QUALITY PROTEIN: myosin-11 [K10352]
- 116065439: myosin-10 isoform X1 [K10352]
- 116036291: F-actin-capping protein subunit alpha-2 [K10364]
- capza1a (116051556): F-actin-capping protein subunit alpha-1a [K10364]
- capza1b (116061971): F-actin-capping protein subunit alpha-1b [K10364]
- capzb (116041608): F-actin-capping protein subunit beta isoform X1 [K10365]
- dmd (116044619): dystrophin [K10366]
- tmod1 (116042896): tropomodulin [K10370]
- tmod4 (116049092): tropomodulin [K10370]
- tmod2 (116054653): tropomodulin [K10370]
- tnni4b.2 (116038621): troponin I, slow skeletal muscle [K10371]
- tnni4b.3 (116038622): troponin I, slow skeletal muscle [K10371]
- 116038623: troponin I, slow skeletal muscle [K10371]
- 116038624: troponin I, slow skeletal muscle [K10371]
- tnni1c (116045642): troponin I, slow skeletal muscle [K10371]
- tnni1b (116051464): troponin I, slow skeletal muscle [K10371]
- tnni1a (116058564): troponin I, slow skeletal muscle [K10371]
- 116060157: troponin I, slow skeletal muscle [K10371]
- 116061163: troponin T, slow skeletal muscle [K10372]
- tnnt1 (116064002): troponin T, slow skeletal muscle [K10372]
- tpm1 (116038632): tropomyosin alpha-1 chain isoform X1 [K10373]
- tpm2 (116041464): tropomyosin beta chain isoform X1 [K10373]
- 116060616: tropomyosin alpha-1 chain-like isoform X1 [K10373]
- 116045890: tropomyosin 4 [K10375]
- tpm4a (116055233): tropomyosin 4 [K10375]
- 116046044: desmoplakin isoform X1 [K10381]
- 116035271: plectin [K10388]
- pleca (116047150): plectin [K10388]
- trim54 (116060322): tripartite motif-containing protein 54 [K10653]
- 116034130: tripartite motif-containing protein 55 [K10654]
- trim55b (116038010): tripartite motif-containing protein 55 [K10654]
- 116039173: tripartite motif-containing protein 55 [K10654]
- 116044801: tripartite motif-containing protein 63 [K10655; EC 2.3.2.27]
- trim63b (116053539): tripartite motif-containing protein 63 [K10655; EC 2.3.2.27]
- tnnc2.2 (116040648): troponin C, skeletal muscle [K12042]
- si:rp71-17i16.4 (116041060): troponin C, skeletal muscle [K12042]
- 116036364: troponin I, fast skeletal muscle-like [K12043]
- 116036369: troponin I, fast skeletal muscle-like [K12043]
- tnnt2d (116038336): troponin T, cardiac muscle [K12045]
- tnnt2e (116039751): troponin T, cardiac muscle [K12045]
- tnnt2b (116051603): troponin T, cardiac muscle [K12045]
- tnnt2a (116058540): troponin T, cardiac muscle [K12045]
- tnnt2c (116060128): troponin T, cardiac muscle [K12045]
- tnnt3a (116036350): troponin T, fast skeletal muscle [K12046]
- 116067326: troponin T, fast skeletal muscle [K12046]
- 116035720: actin, alpha cardiac muscle [K12314]
- acta1a (116049845): actin alpha 1, skeletal muscle a [K12314]
- 116057592: actin, alpha cardiac muscle 1 [K12314]
- acta1b (116060522): actin alpha 1, skeletal muscle b [K12314]
- actc1a (116066187): actin, alpha cardiac muscle 1a [K12314]
- mybpc1 (116060189): myosin-binding protein C, slow-type [K12557]
- mybpc2b (116061032): myosin-binding protein C, fast-type [K12558]
- mybpc2a (116063716): myosin-binding protein C, fast-type [K12558]
- sgcd (116055888): delta-sarcoglycan [K12563]
- sgcg (116043876): gamma-sarcoglycan [K12564]
- sgca (116061543): alpha-sarcoglycan [K12565]
- sgcb (116058964): beta-sarcoglycan [K12566]
- ttn.2 (116054860): titin [K12567; EC 2.7.11.1]
- 116060878: titin-like isoform X1 [K12567; EC 2.7.11.1]
- mybpc3 (116067781): myosin-binding protein C, cardiac-type [K12568]
- emd (116058136): emerin [K12569]
- pkp2 (116060169): plakophilin 2 [K12642]
- myl13 (116045963): myosin light chain 3 [K12749]
- 116054857: myosin light chain 4 [K12750]
- myl4 (116063540): myosin light chain 4 [K12750]
- 116041874: myosin regulatory light chain 5 [K12753]
- myl7 (116054285): myosin regulatory light chain 2, atrial isoform [K12754]
- myl9b (116034107): myosin regulatory light polypeptide 9b [K12755]
- mylpfb (116061413): myosin light chain, phosphorylatable, fast skeletal muscle b [K12758]
- mylpfa (116063865): myosin light chain, phosphorylatable, fast skeletal muscle a [K12758]
- elna (116047997): elastin [K14211]
- 116037044: four and a half LIM domains protein 1 [K14365]
- fhl1a (116052325): four and a half LIM domains protein 1 [K14365]
- 116046165: four and a half LIM domains protein 2 [K14380]
- sdc3 (116066852): syndecan 3 [K16337]
- sdc4 (116056457): syndecan 4 [K16338]
- 116066468: syndecan 4 [K16338]
- 116035434: thrombospondin 1 [K16857]
- thbs1b (116066182): thrombospondin 1 [K16857]
- fbln2 (116036730): fibulin-2 [K17307]
- fbln1 (116038543): fibulin-1 isoform X1 [K17307]
- 116039765: fibulin-1 isoform X1 [K17307]
- 116062096: fibulin-2-like isoform X1 [K17307]
- obscnb (116045980): obscurin isoform X1 [K17531; EC 2.7.11.1]
- obscna (116055308): obscurin isoform X1 [K17531; EC 2.7.11.1]
- neb (116064652): nebulin isoform X1 [K18267]
- syne1b (116057638): nesprin-1 isoform X1 [K19326]
- 116066206: nesprin-1-like isoform X1 [K19326]
- 116042774: uncharacterized protein LOC116042774 isoform X1 [K19347]
- sun1b (116059337): SUN domain-containing protein 1 isoform X1 [K19347]
- 116063128: SUN domain-containing protein 1-like [K19347]
- lbr (116065556): delta(14)-sterol reductase LBR isoform X1 [K19532; EC 1.3.1.70]
- si:ch211-196i2.1 (116034814): collagen type V/XI/XXIV/XXVII, alpha [K19721]
- col24a1 (116039115): collagen type V/XI/XXIV/XXVII, alpha [K19721]
- 116042715: collagen type V/XI/XXIV/XXVII, alpha [K19721]
- 116044475: collagen type V/XI/XXIV/XXVII, alpha [K19721]
- 116045867: collagen type V/XI/XXIV/XXVII, alpha [K19721]
- col11a1a (116046326): collagen type V/XI/XXIV/XXVII, alpha [K19721]
- col11a2 (116047049): collagen type V/XI/XXIV/XXVII, alpha [K19721]
- col5a2a (116047627): collagen type V/XI/XXIV/XXVII, alpha [K19721]
- col27a1b (116054315): collagen type V/XI/XXIV/XXVII, alpha [K19721]
- si:dkey-21p1.3 (116055472): collagen type V/XI/XXIV/XXVII, alpha [K19721]
- col5a3a (116059597): collagen type V/XI/XXIV/XXVII, alpha [K19721]
- col5a1 (116062802): collagen type V/XI/XXIV/XXVII, alpha [K19721]
- col27a1a (116062964): collagen type V/XI/XXIV/XXVII, alpha [K19721]
- pdlim5b (116035054): PDZ and LIM domain protein 5/6/7 [K19867]
- 116052816: PDZ and LIM domain protein 5/6/7 [K19867]
- pdlim5a (116056547): PDZ and LIM domain protein 5/6/7 [K19867]
- ldb3b (116061274): PDZ and LIM domain protein 5/6/7 [K19867]
- pdlim7 (116064263): PDZ and LIM domain protein 5/6/7 [K19867]
- myot (116036551): myotilin [K19875]
- zmp:0000000930 (116035319): telethonin [K19879]
- 116064023: telethonin [K19879]
- actn3b (116053367): alpha-actinin-3b [K21073]
- actn2b (116055954): alpha-actinin-2b [K21073]
- 118494296: ankyrin repeat domain-containing protein 1-like [K21433]
- 116053874: ankyrin repeat domain-containing protein 2 [K21434]
- syne3 (116065805): nesprin-3 [K21761]
- mypn (116039371): myopalladin [K22028]
- lmod2a (116036276): leiomodin [K22030]
- lmod1b (116051543): leiomodin [K22030]
- lmod2b (116060038): leiomodin [K22030]
- lmod3 (116061991): leiomodin [K22030]
- sspn (116062317): sarcospan [K22194]
- fbn3 (116055313): fibrillin 2/3 [K23342]
- pdlim1 (116039404): PDZ and LIM domain protein 1/2/3/4 [K23353]
- 116051756: PDZ and LIM domain protein 1/2/3/4 [K23353]
- pdlim4 (116052751): PDZ and LIM domain protein 1/2/3/4 [K23353]
- pdlim2 (116053900): PDZ and LIM domain protein 1/2/3/4 [K23353]
- sptbn2 (116065012): spectrin beta, non-erythrocytic 2 [K23932]
- fmnl3 (116038744): formic-like protein [K23957]
- fmnl2a (116049405): formic-like protein [K23957]
- fmnl2b (116055618): formic-like protein [K23957]
- fmnl1a (116059645): formic-like protein [K23957]
- 116061351: formic-like protein [K23957]
- inf2 (116035676): inverted formin-2 [K23958]
- 116061804: inverted formin-2 [K23958]
- snta1 (116051485): alpha-syntrophin [K24063]
- sntb2 (116040157): beta-syntrophin [K24064]
- sntb1 (116049236): beta-syntrophin [K24064]
- 116039895: synaptopodin-2 [K24066]
- 116041921: myosin heavy chain, fast skeletal muscle-like [K24220]
- 116046490: myosin heavy chain, fast skeletal muscle-like isoform X1 [K24220]
- 116059426: myosin heavy chain, fast skeletal muscle-like [K24220]
- 116047212: four and a half LIM domains protein 3 [K24414]
- fhl3a (116060949): four and a half LIM domains protein 3 [K24414]
- 116061349: nebulin-related-anchoring protein [K24421]
- mybphb (116051467): myosin-binding protein H [K24494]
- mybpha (116058560): myosin-binding protein H [K24494]
- myom1b (116045253): myomesin [K24495]
- myom1a (116045948): myomesin [K24495]
- myom2a (116049873): myomesin [K24495]
- myom2b (116060605): myomesin [K24495]
- myom3 (116060811): myomesin [K24495]
- 116053716: nebulette [K25865]
- dtna (116046002): dystrobrevin alpha [K26998]
- sgce (116066905): epsilon-sarcoglycan [K27061]
- 116042663: zeta-sarcoglycan [K27062]
- xirp2a (116044426): xin actin-binding repeat-containing protein [K27381]
- xirp2b (116048978): xin actin-binding repeat-containing protein [K27381]
- xirp1 (116055057): xin actin-binding repeat-containing protein [K27381]
- zgc:172076 (116050953): creatine kinase M-type [K27382; EC 2.7.3.2]
- ckmb (116053212): creatine kinase M-type [K27382; EC 2.7.3.2]
- ckma (116058112): creatine kinase M-type [K27382; EC 2.7.3.2]
- 116041590: transmembrane protein 43 [K27488]
